Organism: Synechococcus elongatus PCC 7942
Source: SynelCyc 26.5
This pathway was predicted computationally in this organism.

Reaction steps:
1. fructose 1,6-bisphosphate + H2O => β-D-fructofuranose 6-phosphate + phosphate (EC 3.1.3.11)
   enzyme: fructose-1,6-bisphosphatase, encoded by fbpI (SYNPCC7942_0505); inhibited by AMP; Km fructose 1,6-bisphosphate 52 µM; evidence: experimental, PMID 8837735, 11223530
   enzyme: fructose-1,6-bisphosphatase, encoded by fbp (SYNPCC7942_2335); Km fructose 1,6-bisphosphate 25 µM; evidence: experimental, PMID 8837735
   follows step 3
2. D-glucopyranose 6-phosphate <=> β-D-fructofuranose 6-phosphate (EC 5.3.1.9)
   enzyme: Glucose-6-phosphate isomerase, encoded by pgi (SYNPCC7942_2029); located in cytosol
3. ATP + β-D-fructofuranose 6-phosphate => H+ + ADP + fructose 1,6-bisphosphate (EC 2.7.1.11)
   enzyme: 6-phosphofructokinase, encoded by pfkA (SYNPCC7942_0592); located in cytosol
   follows step 1
4. fructose 1,6-bisphosphate <=> glycerone phosphate + D-glyceraldehyde 3-phosphate (EC 4.1.2.13)
   enzyme: fructose-bisphosphate aldolase, encoded by cbbA (SYNPCC7942_1443)
5. glycerone phosphate <=> D-glyceraldehyde 3-phosphate (EC 5.3.1.1)
   enzyme: triosephosphate isomerase, encoded by tpiA (SYNPCC7942_1261); located in cytosol
6. D-glyceraldehyde 3-phosphate + phosphate + NAD+ <=> H+ + 1,3-bisphospho-D-glycerate + NADH (EC 1.2.1.12)
   enzyme: glyceraldehyde-3-phosphate dehydrogenase, encoded by gap3 (SYNPCC7942_1939)
   enzyme: glyceraldehyde-3-phosphate dehydrogenase, encoded by gap1 (SYNPCC7942_0245); evidence: computational, PMID 15315233
   follows step 4
7. 1,3-bisphospho-D-glycerate + ADP <=> 3-phospho-D-glycerate + ATP (EC 2.7.2.3)
   enzyme: Phosphoglycerate kinase, encoded by pgk (SYNPCC7942_1116); located in cytosol
8. 3-phospho-D-glycerate <=> 2-phospho-D-glycerate (EC 5.4.2.11)
   enzyme: phosphoglycerate mutase, encoded by pgam2 (SYNPCC7942_1516), pgam3 (SYNPCC7942_2078), pgam1 (SYNPCC7942_0485)
9. 3-phospho-D-glycerate <=> 2-phospho-D-glycerate (EC 5.4.2.12)
   enzyme: phosphoglycerate mutase, 2,3-bisphosphoglycerate-independent, encoded by pgmM (SYNPCC7942_0469); located in cytosol
   enzyme: phosphoglycerate mutase, encoded by pgam3 (SYNPCC7942_2078), pgam2 (SYNPCC7942_1516), pgam1 (SYNPCC7942_0485)
   follows step 7
10. 2-phospho-D-glycerate <=> phosphoenolpyruvate + H2O (EC 4.2.1.11)
   enzyme: enolase, encoded by eno (SYNPCC7942_0639); located in cytosol, extracellular space
   follows step 8
11. H+ + phosphoenolpyruvate + ADP => ATP + pyruvate (EC 2.7.1.40)
   enzyme: pyruvate kinase, encoded by pyk (SYNPCC7942_0098)
   follows step 12
12. H2O + pyruvate + ATP => 2 H+ + phosphate + phosphoenolpyruvate + AMP (EC 2.7.9.2)
   enzyme: phosphoenolpyruvate synthase, encoded by ppsA (SYNPCC7942_0781)

Genes (16): fbpI, fbp, pgi, pfkA, cbbA, tpiA, gap3, gap1, pgk, pgam2, pgam3, pgam1, pgmM, eno, pyk, ppsA

This is the pathway glycolysis I (from glucose 6-phosphate)

Identifier: GLYCOLYSIS
Synonyms: Embden-Meyerhof pathway; Embden-Meyerhof-Parnas pathway; EMP pathway; glycolysis (plastidic)
Pathway class: Glycolysis
Part of: superpathway of glycolysis and Entner-Doudoroff
Linked pathways: β-D-fructofuranose 6-phosphate -> D-mannose degradation; 3-phospho-D-glycerate -> L-serine biosynthesis; pyruvate -> Amino Acid Biosynthesis -> pyruvate decarboxylation to acetyl CoA; β-D-glucose 6-phosphate -> pentose phosphate pathway
Evidence: computational
